Pathway: Base excision repair - Cohnella abietis
KEGG pathway cohn03410
Organism: Cohnella abietis (Prokaryotes > Bacteria > Bacilli > Cohnella)
The steps and any description are KEGG's general ones. This genome's genes are matched to them by orthology.
Class: Genetic Information Processing > Replication and repair

[Genes]
* nth (KCTCHS21_26630): endonuclease III [K10773; EC 3.2.2.-, 4.2.99.18]
* ung (KCTCHS21_40290): uracil-DNA glycosylase [K03648; EC 3.2.2.27]
* mutY (KCTCHS21_51720): adenine DNA glycosylase [K03575; EC 3.2.2.31]
* KCTCHS21_30640: DNA-formamidopyrimidine glycosylase [K10563; EC 3.2.2.23, 4.2.99.18]
* mutM (KCTCHS21_43210): formamidopyrimidine-DNA glycosylase [K10563; EC 3.2.2.23, 4.2.99.18]
* KCTCHS21_36560: DNA-3-methyladenine glycosylase II [K01247; EC 3.2.2.21]
* exoA (KCTCHS21_04140): exodeoxyribonuclease III [K01142; EC 3.1.11.2]
* nfo_1 (KCTCHS21_14770): putative endonuclease 4 [K01151; EC 3.1.21.2]
* nfo_2 (KCTCHS21_30650): putative endonuclease 4 [K01151; EC 3.1.21.2]
* polA (KCTCHS21_43220): DNA polymerase [K02335; EC 2.7.7.7]
* recJ (KCTCHS21_19670): single-stranded-DNA-specific exonuclease RecJ [K07462; EC 3.1.-.-]
* ligA2 (KCTCHS21_54850): DNA ligase 2 [K01972; EC 6.5.1.2]
